# Exopolysaccharide biosynthesis - Methylobacterium currus
KEGG pathway mee00543
Organism: Methylobacterium currus (Prokaryotes > Bacteria > Alphaproteobacteria > Methylobacterium)
Derived from the reference map by orthology, which does not show that the pathway is active here.
Class: Metabolism > Glycan biosynthesis and metabolism

[Genes]
- DA075_02745: MBOAT family protein [K19294]
- DA075_17520: MBOAT family protein [K19294]
- DA075_09635: undecaprenyl-phosphate glucose phosphotransferase [K20997]
- cysE (DA075_22765): serine O-acetyltransferase [K00640; EC 2.3.1.30]
- DA075_25315: hypothetical protein [K00640; EC 2.3.1.30]
- DA075_25360: hypothetical protein [K00640; EC 2.3.1.30]
- cysE (DA075_30940): serine O-acetyltransferase [K00640; EC 2.3.1.30]
- DA075_16685: glycosyltransferase family 1 protein [K13657; EC 2.4.1.252]
- DA075_16670: glycosyltransferase [K13660; EC 2.4.1.-]
- DA075_24435: glycosyltransferase family 2 protein [K16557; EC 2.4.-.-]
- DA075_20410: acyltransferase [K16568]
